A KEGG organism pathway
Organism: Gemmata massiliana (Prokaryotes > Bacteria > Planctomycetota > Gemmata)
The steps and any description are KEGG's general ones. This genome's genes are matched to them by orthology.

Reaction sequence 1
Step 1: alpha-D-Glucose => alpha-D-Glucose 6-phosphate. ATP + alpha-D-Glucose <=> ADP + alpha-D-Glucose 6-phosphate (R01786, EC 2.7.1.2). Catalysed by glucokinase: SOIL9_18500, SOIL9_18530, SOIL9_83660. Alternatively: Polyphosphate + alpha-D-Glucose <=> Polyphosphate + alpha-D-Glucose 6-phosphate (R02189, EC 2.7.1.63). Catalysed by polyphosphate glucokinase: SOIL9_73360.
Step 2: alpha-D-Glucose 6-phosphate <=> D-Glucose 1-phosphate. D-Glucose 1-phosphate <=> alpha-D-Glucose 6-phosphate (R00959, EC 5.4.2.2). Catalysed by phosphoglucomutase: SOIL9_08810, SOIL9_23680, SOIL9_27840.
Step 3: D-Glucose 1-phosphate <=> UDP-glucose. UTP + D-Glucose 1-phosphate <=> Diphosphate + UDP-glucose (R00289, EC 2.7.7.9). Catalysed by UTP--glucose-1-phosphate uridylyltransferase: SOIL9_23940.

Reaction sequence 2
Step 1: D-Fructose 6-phosphate <=> D-Mannose 6-phosphate. D-Mannose 6-phosphate <=> D-Fructose 6-phosphate (R00772, EC 5.3.1.8). Catalysed by mannose-6-phosphate isomerase: SOIL9_00430.
Step 2: D-Mannose 6-phosphate <=> D-Mannose 1-phosphate (R01818, EC 5.4.2.8). Catalysed by phosphomannomutase: SOIL9_17130.
Step 3: D-Mannose 1-phosphate <=> GDP-mannose. GTP + D-Mannose 1-phosphate <=> Diphosphate + GDP-mannose (R00885, EC 2.7.7.13). Catalysed by mannose-1-phosphate guanylyltransferase: SOIL9_38280; mannose-1-phosphate guanylyltransferase: SOIL9_40190.

Reaction sequence 3
Step 1: UDP-glucose <=> UDP-alpha-D-galactose (R00291, EC 5.1.3.2). Catalysed by UDP-glucose 4-epimerase: SOIL9_39640, SOIL9_49800, SOIL9_84500.
Step 2: UDP-alpha-D-galactose <=> UDP-alpha-D-galactofuranose (R00505, EC 5.4.99.9). Catalysed by UDP-galactopyranose mutase: SOIL9_33280.

Reaction sequence 4 (genes listed for only part of it)
Step 1: 1,6-Anhydro-N-acetyl-beta-muramate => N-Acetylmuramic acid 6-phosphate. ATP + 1,6-Anhydro-N-acetyl-beta-muramate + H2O <=> ADP + N-Acetylmuramic acid 6-phosphate (R12755, EC 2.7.1.170). Catalysed by anhydro-N-acetylmuramic acid kinase: SOIL9_75130.
Step 2: N-Acetylmuramic acid 6-phosphate => N-Acetylmuramate. N-Acetylmuramic acid 6-phosphate + H2O <=> N-Acetylmuramate + Orthophosphate (R11785, EC 3.1.3.105). Catalysed by N-acetyl-D-muramate 6-phosphate phosphatase: SOIL9_66990.
Step 3: N-Acetylmuramate => N-Acetylmuramic acid alpha-1-phosphate. Reaction R11024. No gene is listed for this step.
Step 4: N-Acetylmuramic acid alpha-1-phosphate => UDP-N-acetylmuramate. N-Acetylmuramic acid alpha-1-phosphate + UTP <=> UDP-N-acetylmuramate + Diphosphate (R11025, EC 2.7.7.99). Catalysed by N-acetyl-alpha-D-muramate 1-phosphate uridylyltransferase: SOIL9_49850.

Reaction sequence 5 (genes listed for only part of it)
Step 1: D-Fructose 6-phosphate => D-Glucosamine 6-phosphate. L-Glutamine + D-Fructose 6-phosphate <=> L-Glutamate + D-Glucosamine 6-phosphate (R00768, EC 2.6.1.16). Catalysed by glutamine---fructose-6-phosphate transaminase (isomerizing): SOIL9_20360, SOIL9_83120.
Step 2: D-Glucosamine 6-phosphate => N-Acetyl-D-glucosamine 6-phosphate. Reaction R02058. No gene is listed for this step.
Step 3: N-Acetyl-D-glucosamine 6-phosphate <=> N-Acetyl-alpha-D-glucosamine 1-phosphate. Reaction R08193. No gene is listed for this step.
Step 4: N-Acetyl-alpha-D-glucosamine 1-phosphate => UDP-N-acetyl-alpha-D-glucosamine. UTP + N-Acetyl-alpha-D-glucosamine 1-phosphate <=> Diphosphate + UDP-N-acetyl-alpha-D-glucosamine (R00416, EC 2.7.7.23). Catalysed by UDP-N-acetylglucosamine/UDP-N-acetylgalactosamine diphosphorylase: SOIL9_40200.

Further reactions
- UDP-N-acetyl-3-(1-carboxyvinyl)-D-glucosamine => UDP-N-acetylmuramate. UDP-N-acetylmuramate + NAD+ <=> UDP-N-acetyl-3-(1-carboxyvinyl)-D-glucosamine + NADH + H+ (R03191, EC 1.3.1.98). Catalysed by UDP-N-acetylmuramate dehydrogenase: SOIL9_21820.
- UDP-N-acetyl-3-(1-carboxyvinyl)-D-glucosamine => UDP-N-acetylmuramate. UDP-N-acetylmuramate + NADP+ <=> UDP-N-acetyl-3-(1-carboxyvinyl)-D-glucosamine + NADPH + H+ (R03192, EC 1.3.1.98). Catalysed by UDP-N-acetylmuramate dehydrogenase: SOIL9_21820.
- N-Acetyl-alpha-D-galactosamine 1-phosphate <=> UDP-N-acetyl-D-galactosamine. UTP + N-Acetyl-alpha-D-galactosamine 1-phosphate <=> Diphosphate + UDP-N-acetyl-D-galactosamine (R10183, EC 2.7.7.83). Catalysed by UDP-N-acetylglucosamine/UDP-N-acetylgalactosamine diphosphorylase: SOIL9_40200.
- UDP-glucose => UDP-glucuronate. UDP-glucose + H2O + 2 NAD+ <=> UDP-glucuronate + 2 NADH + 2 H+ (R00286, EC 1.1.1.22). Catalysed by UDPglucose 6-dehydrogenase: SOIL9_09510, SOIL9_49810.
- alpha-D-Galactose 1-phosphate <=> UDP-alpha-D-galactose. UDP-glucose + alpha-D-Galactose 1-phosphate <=> D-Glucose 1-phosphate + UDP-alpha-D-galactose (R00955, EC 2.7.7.12). Catalysed by UDPglucose--hexose-1-phosphate uridylyltransferase: SOIL9_17580.
- D-Glucosamine 6-phosphate => D-Fructose 6-phosphate. D-Glucosamine 6-phosphate + H2O <=> D-Fructose 6-phosphate + Ammonia (R00765, EC 3.5.99.6). Catalysed by glucosamine-6-phosphate deaminase: SOIL9_68670.
- N-Acetyl-D-glucosamine 6-phosphate => D-Glucosamine 6-phosphate. N-Acetyl-D-glucosamine 6-phosphate + H2O <=> D-Glucosamine 6-phosphate + Acetate (R02059, EC 3.5.1.25). Catalysed by N-acetylglucosamine-6-phosphate deacetylase: SOIL9_03840, SOIL9_75830.
- N-Acetylmuramic acid 6-phosphate <=> N-Acetyl-D-glucosamine 6-phosphate. (R)-Lactate + N-Acetyl-D-glucosamine 6-phosphate <=> N-Acetylmuramic acid 6-phosphate + H2O (R08555, EC 4.2.1.126). Catalysed by N-acetylmuramic acid 6-phosphate etherase: SOIL9_32010.
- alpha-D-Glucose 6-phosphate <=> beta-D-Fructose 6-phosphate (R02740, EC 5.3.1.9). Catalysed by glucose-6-phosphate isomerase: SOIL9_54790, SOIL9_63350.
- alpha-D-Glucose 6-phosphate <=> D-Fructose 6-phosphate (R13199, EC 5.3.1.9). Catalysed by glucose-6-phosphate isomerase: SOIL9_54790, SOIL9_63350.
- D-Glucose 1-phosphate <=> ADP-glucose. ATP + D-Glucose 1-phosphate <=> Diphosphate + ADP-glucose (R00948, EC 2.7.7.27). Catalysed by glucose-1-phosphate adenylyltransferase: SOIL9_54620, SOIL9_80220.
- D-Glucose 1-phosphate <=> CDP-glucose. CTP + D-Glucose 1-phosphate <=> Diphosphate + CDP-glucose (R00956, EC 2.7.7.33). Catalysed by glucose-1-phosphate cytidylyltransferase: SOIL9_49940.
- D-Glucose 1-phosphate => dTDP-glucose. dTTP + D-Glucose 1-phosphate <=> Diphosphate + dTDP-glucose (R02328, EC 2.7.7.24). Catalysed by glucose-1-phosphate thymidylyltransferase: SOIL9_82930.
- 1,4-beta-D-Xylan => D-Xylose. D-Xylose + 1,4-beta-D-Xylan <=> 1,4-beta-D-Xylan + H2O (R01433, EC 3.2.1.37). Catalysed by xylan 1,4-beta-xylosidase: SOIL9_77920.
- UDP-L-arabinose <=> UDP-L-arabinofuranose (R09009, EC 5.4.99.9). Catalysed by UDP-galactopyranose mutase: SOIL9_33280.
- D-Fructose => D-Fructose 6-phosphate. ATP + D-Fructose <=> ADP + D-Fructose 6-phosphate (R00760, EC 2.7.1.4). Catalysed by fructokinase: SOIL9_58960.

Name of this pathway: Amino sugar and nucleotide sugar metabolism - Gemmata massiliana
KEGG pathway gms00520
Class: Metabolism > Glycan biosynthesis and metabolism

Modules complete in this genome
- UDP-Glc biosynthesis, Glc => UDP-Glc (M00549)
- UDP-Galf biosynthesis, UDP-Glc => UDP-Galf (M01004)
- GDP-Man biosynthesis, Fru-6P => GDP-Man (M01000)
